Protein translocation > nucleus > nucleocytoplasmic transport > cargo receptor activities > import karyopherin (IMB5)
Aquilegia oxysepala, MapMan bin assignment (PLAZA 5.0)

Identifier: 23.5.1.2.6
Parent bin: Protein translocation > nucleus > nucleocytoplasmic transport > cargo receptor activities

Genes assigned to this bin (1):
- Aqoxy3G00421
